Serine biosynthesis in Nautilia profundicola AmH

Genome GCF_000021725.1 (Campylobacterota); 3 of 4 orthologous groups present.

- SerA, Phosphoglycerate dehydrogenase (COG0111; EC 1.1.1.95): NAMH_RS04515 (WP_012664006.1, 522 aa)
  (2R)-3-phosphoglycerate + NAD(+) = 3-phosphooxypyruvate + NADH + H(+)
- SerB, Phosphoserine phosphatase (COG0560; EC 3.1.3.3): NAMH_RS05480 (WP_015902448.1, 206 aa)
  (1) O-phospho-L-serine + H2O = L-serine + phosphate. (2) O-phospho-D-serine + H2O = D-serine + phosphate
- GlyA, Glycine/serine hydroxymethyltransferase (COG0112; EC 2.1.2.1): NAMH_RS04440 (WP_012663732.1, 415 aa)
  (6R)-5,10-methylene-5,6,7,8-tetrahydrofolate + glycine + H2O = (6S)-5,6,7,8-tetrahydrofolate + L-serine
Not found in this genome: SerC (COG1932)
